Urate degradation in Siculibacillus lacustris

Class: Purine metabolism. Proteins placed by automatic annotation (unreviewed entries).

Sub-pathway: (S)-allantoin from urate
Step 3 of 3: 2-oxo-4-hydroxy-4-carboxy-5-ureidoimidazoline decarboxylase (EC 4.1.1.97). Genes: uraD (EYW49_12065, A0A4Q9VPP1)
  5-hydroxy-2-oxo-4-ureido-2,5-dihydro-1H-imidazole-5-carboxylate + H(+) = (S)-allantoin + CO2 [RHEA:26301]
